MapMan bin: Carbohydrate metabolism > nucleotide sugar biosynthesis > UDP-D-galacturonic acid biosynthesis > salvage biosynthesis > galacturonokinase
Species: Oryza sativa ssp. japonica
Database: MapMan bin assignment (PLAZA 5.0)
Identifier: 3.13.4.2.1
Parent bin: Carbohydrate metabolism > nucleotide sugar biosynthesis > UDP-D-galacturonic acid biosynthesis > salvage biosynthesis

Genes assigned to this bin (1):
- LOC4336928 (galacturonokinase)
